Tetrahydrofolate interconversion in Amblyomma americanum

Class: One-carbon metabolism. Proteins placed by automatic annotation (unreviewed entries).

Other members. Genes: A0A0C9S312
